# Methane metabolism - Stereum hirsutum
KEGG pathway shs00680
Organism: Stereum hirsutum (Eukaryotes > Fungi > Basidiomycetes > Agaricomycetes)
Derived from the reference map by orthology, which does not show that the pathway is active here.
Class: Metabolism > Energy metabolism

Formaldehyde assimilation, xylulose monophosphate pathway (module M00344, complete in this genome):
Step 1: Formaldehyde => Glycerone. D-Xylulose 5-phosphate + Formaldehyde <=> D-Glyceraldehyde 3-phosphate + Glycerone (R01440, EC 2.2.1.3). Catalysed by dihydroxyacetone synthase: STEHIDRAFT_149842.
Step 2: Glycerone => Glycerone phosphate. ATP + Glycerone <=> ADP + Glycerone phosphate (R01011, EC 2.7.1.29). Catalysed by triose/dihydroxyacetone kinase / FAD-AMP lyase (cyclizing): STEHIDRAFT_137393, STEHIDRAFT_139617, STEHIDRAFT_58915.
Step 3: Glycerone phosphate <=> D-Fructose 1,6-bisphosphate. D-Fructose 1,6-bisphosphate <=> Glycerone phosphate + D-Glyceraldehyde 3-phosphate (R01068, EC 4.1.2.13). Catalysed by fructose-bisphosphate aldolase, class I: STEHIDRAFT_58340; fructose-bisphosphate aldolase, class II: STEHIDRAFT_131721, STEHIDRAFT_168130.
Step 4: D-Fructose 1,6-bisphosphate => D-Fructose 6-phosphate. D-Fructose 1,6-bisphosphate + H2O <=> D-Fructose 6-phosphate + Orthophosphate (R00762, EC 3.1.3.11). Catalysed by fructose-1,6-bisphosphatase I: STEHIDRAFT_74486.

Serine biosynthesis, glycerate-3P => serine (module M00020, partly present):
Step 1: 3-Phospho-D-glycerate => 3-Phosphonooxypyruvate. 3-Phospho-D-glycerate + NAD+ <=> 3-Phosphonooxypyruvate + NADH + H+ (R01513, EC 1.1.1.95). Catalysed by D-3-phosphoglycerate dehydrogenase / 2-oxoglutarate reductase: STEHIDRAFT_48025.
Step 2: 3-Phosphonooxypyruvate => O-Phospho-L-serine. O-Phospho-L-serine + 2-Oxoglutarate <=> 3-Phosphonooxypyruvate + L-Glutamate (R04173, EC 2.6.1.52). Catalysed by phosphoserine aminotransferase: STEHIDRAFT_92510.
Step 3: O-Phospho-L-serine => L-Serine. Reaction R00582. No gene is listed for this step.

Further reactions:
Glycine => L-Serine. 5,10-Methylenetetrahydrofolate + Glycine + H2O <=> Tetrahydrofolate + L-Serine (R00945, EC 2.1.2.1). Catalysed by glycine hydroxymethyltransferase: STEHIDRAFT_171606.
L-Serine => Hydroxypyruvate. L-Serine + Glyoxylate <=> Hydroxypyruvate + Glycine (R00588, EC 2.6.1.45). Catalysed by alanine-glyoxylate transaminase / serine-glyoxylate transaminase / serine-pyruvate transaminase: STEHIDRAFT_126002.
2-Phospho-D-glycerate <=> Phosphoenolpyruvate. 2-Phospho-D-glycerate <=> Phosphoenolpyruvate + H2O (R00658, EC 4.2.1.11). Catalysed by enolase 1/2/3: STEHIDRAFT_133208.
Acetate <=> Acetyl phosphate. ATP + Acetate <=> ADP + Acetyl phosphate (R00315, EC 2.7.2.1). Catalysed by acetate kinase: STEHIDRAFT_127899.
Acetate <=> Acetyl-CoA. ATP + Acetate + CoA <=> AMP + Diphosphate + Acetyl-CoA (R00235, EC 6.2.1.1). Catalysed by acetyl-CoA synthetase: STEHIDRAFT_78016.
D-Fructose 6-phosphate => D-Fructose 1,6-bisphosphate. ATP + D-Fructose 6-phosphate <=> ADP + D-Fructose 1,6-bisphosphate (R00756, EC 2.7.1.11). Catalysed by 6-phosphofructokinase 1: STEHIDRAFT_49352.
L-Serine => 5,10-Methylenetetrahydromethanopterin. L-Serine + 5,6,7,8-Tetrahydromethanopterin <=> 5,10-Methylenetetrahydromethanopterin + Glycine + H2O (R09099, EC 2.1.2.1). Catalysed by glycine hydroxymethyltransferase: STEHIDRAFT_171606.
2-Phospho-D-glycerate <=> 3-Phospho-D-glycerate (R01518, EC 5.4.2.11, 5.4.2.12). Catalysed by 2,3-bisphosphoglycerate-independent phosphoglycerate mutase: STEHIDRAFT_88135; 2,3-bisphosphoglycerate-dependent phosphoglycerate mutase: STEHIDRAFT_50803.
Formate => CO2. Formate + NAD+ <=> H+ + CO2 + NADH (R00519, EC 1.17.1.9). Catalysed by formate dehydrogenase: STEHIDRAFT_150221, STEHIDRAFT_81660.
S-(Hydroxymethyl)glutathione => S-Formylglutathione. S-(Hydroxymethyl)glutathione + NAD+ <=> S-Formylglutathione + NADH + H+ (R06983, EC 1.1.1.284). Catalysed by S-(hydroxymethyl)glutathione dehydrogenase / alcohol dehydrogenase: STEHIDRAFT_122487.
S-Formylglutathione => Formate. S-Formylglutathione + H2O <=> Formate + Glutathione (R00527, EC 3.1.2.12). Catalysed by S-formylglutathione hydrolase: STEHIDRAFT_89624.
Methanol => Formaldehyde. Methanol + Oxygen <=> Formaldehyde + Hydrogen peroxide (R00608, EC 1.1.3.13). Catalysed by alcohol oxidase: STEHIDRAFT_120848, STEHIDRAFT_138413, STEHIDRAFT_138938, STEHIDRAFT_155230, STEHIDRAFT_162979, STEHIDRAFT_60502, STEHIDRAFT_68504.

Modules complete in this genome:
Formaldehyde assimilation, xylulose monophosphate pathway (M00344)
